Fatty acid degradation - Dietzia timorensis
KEGG pathway dtm00071
Organism: Dietzia timorensis (Prokaryotes > Bacteria > Actinomycetota > Dietzia)
Derived from the reference map by orthology, which does not show that the pathway is active here.
Class: Metabolism > Lipid metabolism

[beta-Oxidation (module M00087, complete in this genome)]
1) Palmitoyl-CoA => trans-Hexadec-2-enoyl-CoA. Palmitoyl-CoA + FAD <=> trans-Hexadec-2-enoyl-CoA + FADH2 (R01279, EC 1.3.3.6, 1.3.8.7, 1.3.8.8). Catalysed by acyl-CoA oxidase: BJL86_0510; acyl-CoA dehydrogenase: BJL86_0312, BJL86_0380, BJL86_0891, BJL86_1074, BJL86_2430, BJL86_2518, BJL86_2577; long-chain-acyl-CoA dehydrogenase: BJL86_0462.
2) trans-Hexadec-2-enoyl-CoA <=> (S)-3-Hydroxyhexadecanoyl-CoA. (S)-3-Hydroxyhexadecanoyl-CoA <=> trans-Hexadec-2-enoyl-CoA + H2O (R04738, EC 4.2.1.17). Catalysed by enoyl-CoA hydratase: BJL86_0807; 3-hydroxyacyl-CoA dehydrogenase / enoyl-CoA hydratase / 3-hydroxybutyryl-CoA epimerase: BJL86_0460, BJL86_0624, BJL86_0817.
3) (S)-3-Hydroxyhexadecanoyl-CoA <=> 3-Oxopalmitoyl-CoA. (S)-3-Hydroxyhexadecanoyl-CoA + NAD+ <=> 3-Oxopalmitoyl-CoA + NADH + H+ (R04737, EC 1.1.1.35). Catalysed by 3-hydroxyacyl-CoA dehydrogenase / enoyl-CoA hydratase / 3-hydroxybutyryl-CoA epimerase: BJL86_0460, BJL86_0624, BJL86_0817.
4) 3-Oxopalmitoyl-CoA <=> Tetradecanoyl-CoA + Acetyl-CoA. Tetradecanoyl-CoA + Acetyl-CoA <=> CoA + 3-Oxopalmitoyl-CoA (R03991, EC 2.3.1.16). Catalysed by acetyl-CoA acyltransferase: BJL86_0315, BJL86_0335, BJL86_0383, BJL86_0726, BJL86_0734.
5) Tetradecanoyl-CoA => trans-Tetradec-2-enoyl-CoA. Tetradecanoyl-CoA + FAD <=> trans-Tetradec-2-enoyl-CoA + FADH2 (R03990, EC 1.3.3.6, 1.3.8.7, 1.3.8.8). Catalysed by acyl-CoA oxidase: BJL86_0510; acyl-CoA dehydrogenase: BJL86_0312, BJL86_0380, BJL86_0891, BJL86_1074, BJL86_2430, BJL86_2518, BJL86_2577; long-chain-acyl-CoA dehydrogenase: BJL86_0462.
6) trans-Tetradec-2-enoyl-CoA <=> (S)-3-Hydroxytetradecanoyl-CoA. (S)-3-Hydroxytetradecanoyl-CoA <=> trans-Tetradec-2-enoyl-CoA + H2O (R04740, EC 4.2.1.17). Catalysed by enoyl-CoA hydratase: BJL86_0807; 3-hydroxyacyl-CoA dehydrogenase / enoyl-CoA hydratase / 3-hydroxybutyryl-CoA epimerase: BJL86_0460, BJL86_0624, BJL86_0817.
7) (S)-3-Hydroxytetradecanoyl-CoA <=> 3-Oxotetradecanoyl-CoA. (S)-3-Hydroxytetradecanoyl-CoA + NAD+ <=> 3-Oxotetradecanoyl-CoA + NADH (R04739, EC 1.1.1.35). Catalysed by 3-hydroxyacyl-CoA dehydrogenase / enoyl-CoA hydratase / 3-hydroxybutyryl-CoA epimerase: BJL86_0460, BJL86_0624, BJL86_0817.
8) 3-Oxotetradecanoyl-CoA <=> Lauroyl-CoA + Acetyl-CoA. Lauroyl-CoA + Acetyl-CoA <=> CoA + 3-Oxotetradecanoyl-CoA (R03858, EC 2.3.1.16). Catalysed by acetyl-CoA acyltransferase: BJL86_0315, BJL86_0335, BJL86_0383, BJL86_0726, BJL86_0734.
9) Lauroyl-CoA => 2-trans-Dodecenoyl-CoA. Lauroyl-CoA + FAD <=> 2-trans-Dodecenoyl-CoA + FADH2 (R03857, EC 1.3.3.6, 1.3.8.7, 1.3.8.8). Catalysed by acyl-CoA oxidase: BJL86_0510; acyl-CoA dehydrogenase: BJL86_0312, BJL86_0380, BJL86_0891, BJL86_1074, BJL86_2430, BJL86_2518, BJL86_2577; long-chain-acyl-CoA dehydrogenase: BJL86_0462.
10) 2-trans-Dodecenoyl-CoA <=> (S)-3-Hydroxydodecanoyl-CoA. (S)-3-Hydroxydodecanoyl-CoA <=> 2-trans-Dodecenoyl-CoA + H2O (R04170, EC 4.2.1.17). Catalysed by enoyl-CoA hydratase: BJL86_0807; 3-hydroxyacyl-CoA dehydrogenase / enoyl-CoA hydratase / 3-hydroxybutyryl-CoA epimerase: BJL86_0460, BJL86_0624, BJL86_0817.
11) (S)-3-Hydroxydodecanoyl-CoA <=> 3-Oxododecanoyl-CoA. (S)-3-Hydroxydodecanoyl-CoA + NAD+ <=> 3-Oxododecanoyl-CoA + NADH + H+ (R04741, EC 1.1.1.35). Catalysed by 3-hydroxyacyl-CoA dehydrogenase / enoyl-CoA hydratase / 3-hydroxybutyryl-CoA epimerase: BJL86_0460, BJL86_0624, BJL86_0817.
12) 3-Oxododecanoyl-CoA <=> Decanoyl-CoA + Acetyl-CoA. Decanoyl-CoA + Acetyl-CoA <=> CoA + 3-Oxododecanoyl-CoA (R04742, EC 2.3.1.16). Catalysed by acetyl-CoA acyltransferase: BJL86_0315, BJL86_0335, BJL86_0383, BJL86_0726, BJL86_0734.
13) Decanoyl-CoA => trans-Dec-2-enoyl-CoA. Decanoyl-CoA + FAD <=> trans-Dec-2-enoyl-CoA + FADH2 (R04754, EC 1.3.3.6, 1.3.8.7, 1.3.8.8). Catalysed by acyl-CoA oxidase: BJL86_0510; acyl-CoA dehydrogenase: BJL86_0312, BJL86_0380, BJL86_0891, BJL86_1074, BJL86_2430, BJL86_2518, BJL86_2577; long-chain-acyl-CoA dehydrogenase: BJL86_0462.
14) trans-Dec-2-enoyl-CoA <=> (S)-Hydroxydecanoyl-CoA. (S)-Hydroxydecanoyl-CoA <=> trans-Dec-2-enoyl-CoA + H2O (R04744, EC 4.2.1.17). Catalysed by enoyl-CoA hydratase: BJL86_0807; 3-hydroxyacyl-CoA dehydrogenase / enoyl-CoA hydratase / 3-hydroxybutyryl-CoA epimerase: BJL86_0460, BJL86_0624, BJL86_0817.
15) (S)-Hydroxydecanoyl-CoA <=> 3-Oxodecanoyl-CoA. Reaction R04743. No gene is listed for this step.
16) 3-Oxodecanoyl-CoA <=> Octanoyl-CoA + Acetyl-CoA. Octanoyl-CoA + Acetyl-CoA <=> CoA + 3-Oxodecanoyl-CoA (R03778, EC 2.3.1.16). Catalysed by acetyl-CoA acyltransferase: BJL86_0315, BJL86_0335, BJL86_0383, BJL86_0726, BJL86_0734.
17) Octanoyl-CoA => trans-Oct-2-enoyl-CoA. Octanoyl-CoA + FAD <=> trans-Oct-2-enoyl-CoA + FADH2 (R03777, EC 1.3.3.6, 1.3.8.7, 1.3.8.8). Catalysed by acyl-CoA oxidase: BJL86_0510; acyl-CoA dehydrogenase: BJL86_0312, BJL86_0380, BJL86_0891, BJL86_1074, BJL86_2430, BJL86_2518, BJL86_2577; long-chain-acyl-CoA dehydrogenase: BJL86_0462.
18) trans-Oct-2-enoyl-CoA <=> (S)-3-Hydroxyoctanoyl-CoA. (S)-3-Hydroxyoctanoyl-CoA <=> trans-Oct-2-enoyl-CoA + H2O (R04746, EC 4.2.1.17). Catalysed by enoyl-CoA hydratase: BJL86_0807; 3-hydroxyacyl-CoA dehydrogenase / enoyl-CoA hydratase / 3-hydroxybutyryl-CoA epimerase: BJL86_0460, BJL86_0624, BJL86_0817.
19) (S)-3-Hydroxyoctanoyl-CoA <=> 3-Oxooctanoyl-CoA. (S)-3-Hydroxyoctanoyl-CoA + NAD+ <=> 3-Oxooctanoyl-CoA + NADH + H+ (R04745, EC 1.1.1.35). Catalysed by 3-hydroxyacyl-CoA dehydrogenase / enoyl-CoA hydratase / 3-hydroxybutyryl-CoA epimerase: BJL86_0460, BJL86_0624, BJL86_0817.
20) 3-Oxooctanoyl-CoA <=> Hexanoyl-CoA + Acetyl-CoA. Hexanoyl-CoA + Acetyl-CoA <=> CoA + 3-Oxooctanoyl-CoA (R04747, EC 2.3.1.16). Catalysed by acetyl-CoA acyltransferase: BJL86_0315, BJL86_0335, BJL86_0383, BJL86_0726, BJL86_0734.
21) Hexanoyl-CoA => trans-Hex-2-enoyl-CoA. Hexanoyl-CoA + FAD <=> trans-Hex-2-enoyl-CoA + FADH2 (R04751, EC 1.3.3.6, 1.3.8.7, 1.3.8.8). Catalysed by acyl-CoA oxidase: BJL86_0510; acyl-CoA dehydrogenase: BJL86_0312, BJL86_0380, BJL86_0891, BJL86_1074, BJL86_2430, BJL86_2518, BJL86_2577; long-chain-acyl-CoA dehydrogenase: BJL86_0462.
22) trans-Hex-2-enoyl-CoA <=> (S)-Hydroxyhexanoyl-CoA. (S)-Hydroxyhexanoyl-CoA <=> trans-Hex-2-enoyl-CoA + H2O (R04749, EC 4.2.1.17). Catalysed by enoyl-CoA hydratase: BJL86_0807; 3-hydroxyacyl-CoA dehydrogenase / enoyl-CoA hydratase / 3-hydroxybutyryl-CoA epimerase: BJL86_0460, BJL86_0624, BJL86_0817.
23) (S)-Hydroxyhexanoyl-CoA <=> 3-Oxohexanoyl-CoA. (S)-Hydroxyhexanoyl-CoA + NAD+ <=> 3-Oxohexanoyl-CoA + NADH + H+ (R04748, EC 1.1.1.35). Catalysed by 3-hydroxyacyl-CoA dehydrogenase / enoyl-CoA hydratase / 3-hydroxybutyryl-CoA epimerase: BJL86_0460, BJL86_0624, BJL86_0817.
24) 3-Oxohexanoyl-CoA <=> Butanoyl-CoA + Acetyl-CoA. Acetyl-CoA + Butanoyl-CoA <=> CoA + 3-Oxohexanoyl-CoA (R01177, EC 2.3.1.16, 2.3.1.9). Catalysed by acetyl-CoA C-acetyltransferase: BJL86_0459, BJL86_0623, BJL86_0816, BJL86_1197, BJL86_1974, BJL86_2143, BJL86_2992, BJL86_3093, BJL86_0726, BJL86_0734; acetyl-CoA acyltransferase: BJL86_0315, BJL86_0335, BJL86_0383, BJL86_0726, BJL86_0734.
25) Butanoyl-CoA => Crotonoyl-CoA. Butanoyl-CoA + FAD <=> FADH2 + Crotonoyl-CoA (R01175, EC 1.3.3.6, 1.3.8.7). Catalysed by acyl-CoA oxidase: BJL86_0510; acyl-CoA dehydrogenase: BJL86_0312, BJL86_0380, BJL86_0891, BJL86_1074, BJL86_2430, BJL86_2518, BJL86_2577.
26) Crotonoyl-CoA <=> (S)-3-Hydroxybutanoyl-CoA. (S)-3-Hydroxybutanoyl-CoA <=> Crotonoyl-CoA + H2O (R03026, EC 4.2.1.17). Catalysed by enoyl-CoA hydratase: BJL86_0807; 3-hydroxyacyl-CoA dehydrogenase / enoyl-CoA hydratase / 3-hydroxybutyryl-CoA epimerase: BJL86_0460, BJL86_0624, BJL86_0817.
27) (S)-3-Hydroxybutanoyl-CoA <=> Acetoacetyl-CoA. (S)-3-Hydroxybutanoyl-CoA + NAD+ <=> Acetoacetyl-CoA + NADH + H+ (R01975, EC 1.1.1.35). Catalysed by 3-hydroxyacyl-CoA dehydrogenase / enoyl-CoA hydratase / 3-hydroxybutyryl-CoA epimerase: BJL86_0460, BJL86_0624, BJL86_0817.
28) Acetoacetyl-CoA <=> Acetyl-CoA. 2 Acetyl-CoA <=> CoA + Acetoacetyl-CoA (R00238, EC 2.3.1.16, 2.3.1.9). Catalysed by acetyl-CoA C-acetyltransferase: BJL86_0459, BJL86_0623, BJL86_0816, BJL86_1197, BJL86_1974, BJL86_2143, BJL86_2992, BJL86_3093, BJL86_0726, BJL86_0734; acetyl-CoA acyltransferase: BJL86_0315, BJL86_0335, BJL86_0383, BJL86_0726, BJL86_0734.

[Further reactions]
  Hexadecanoic acid <=> Palmitoyl-CoA. ATP + Hexadecanoic acid + CoA <=> AMP + Palmitoyl-CoA + Diphosphate (R01280, EC 6.2.1.3). Catalysed by long-chain-fatty-acid---CoA ligase: BJL86_1357, BJL86_2440, BJL86_2922, BJL86_3096.
  (S)-3-Hydroxybutanoyl-CoA <=> (R)-3-Hydroxybutanoyl-CoA (R03276, EC 5.1.2.3). Catalysed by 3-hydroxyacyl-CoA dehydrogenase / enoyl-CoA hydratase / 3-hydroxybutyryl-CoA epimerase: BJL86_0460, BJL86_0624, BJL86_0817.
  Glutaryl-CoA => Crotonoyl-CoA. Glutaryl-CoA + FAD <=> FADH2 + Crotonoyl-CoA + CO2 (R02487, EC 1.3.8.6). Catalysed by glutaryl-CoA dehydrogenase: BJL86_0432.
  Aldehyde <=> Fatty acid. Aldehyde + NAD+ + H2O <=> Fatty acid + NADH + H+ (R00631, EC 1.2.1.3). Catalysed by aldehyde dehydrogenase (NAD+): BJL86_0405, BJL86_0939, BJL86_2464.
  Fatty acid => omega-Hydroxy fatty acid. Fatty acid + Oxygen + 2 Reduced rubredoxin + 2 H+ <=> omega-Hydroxy fatty acid + 2 Oxidized rubredoxin + H2O (R01347, EC 1.14.15.3). Catalysed by alkane 1-monooxygenase: BJL86_0023.
  Oxidized rubredoxin => Reduced rubredoxin. 2 Reduced rubredoxin + NAD+ + H+ <=> 2 Oxidized rubredoxin + NADH (R02000, EC 1.18.1.3). Catalysed by 3-phenylpropionate/trans-cinnamate dioxygenase ferredoxin reductase component: BJL86_0921, BJL86_2109.
  Reduced rubredoxin + Alkane => Primary alcohol + Oxidized rubredoxin. Alkane + 2 Reduced rubredoxin + Oxygen + 2 H+ <=> 2 Oxidized rubredoxin + Primary alcohol + H2O (R02281, EC 1.14.15.3). Catalysed by alkane 1-monooxygenase: BJL86_0023.

[Modules complete in this genome]
  beta-Oxidation, acyl-CoA synthesis (M00086)
  beta-Oxidation (M00087)
